Organism: Marchantia polymorpha
Source: MapMan bin assignment (MapMan store resource 538)

Genes assigned to this bin (4):
mapoly0007s0197, mapoly0025s0079, mapoly0099s0039, mapoly0119s0051

MapMan bin: Carbohydrate metabolism > sucrose metabolism > degradation > invertase activities > alkaline sucrose-specific invertase (CIN)
Identifier: 3.1.4.1.3
Parent bin: Carbohydrate metabolism > sucrose metabolism > degradation > invertase activities
